EMBL GEMs Pseudomonas benzenivorans DSM 8628: Vitamins and Cofactor Biosynthesis
Organism: Pseudomonas benzenivorans DSM 8628
5 reactions and 3 genes.
The model file names no subsystems; reactions are grouped by the subsystem or pathway that their identifiers have in BiGG, VMH, KEGG or MetaCyc, so a group may be only a fragment of its pathway.

1. Acyl Carrier Protein Synthase, EC 3.6.1.-
   Coenzyme A + H2O → 2 H+ + Pantetheine 4'-phosphate + Adenosine 3',5'-bisphosphate  (cytosol)
   Genes: WP_090442978.1

2. Hydroxymethylpyrimidine kinase (CTP)
   4-Amino-5-hydroxymethyl-2-methylpyrimidine + CTP → 4-Amino-2-methyl-5-phosphomethylpyrimidine + CDP + H+  (cytosol)
   Genes: WP_090445280.1

3. Hydroxymethylpyrimidine kinase (UTP)
   4-Amino-5-hydroxymethyl-2-methylpyrimidine + UTP → 4-Amino-2-methyl-5-phosphomethylpyrimidine + H+ + UDP  (cytosol)
   Genes: WP_090445280.1

4. Hydroxymethylpyrimidine kinase (GTP)
   4-Amino-5-hydroxymethyl-2-methylpyrimidine + GTP → 4-Amino-2-methyl-5-phosphomethylpyrimidine + GDP + H+  (cytosol)
   Genes: WP_090445280.1

5. Phosphopantothenate-cysteine ligase, EC 6.3.2.5
   D-4'-Phosphopantothenate + CTP + L-Cysteine → N-((R)-4-Phosphopantothenoyl)-L-cysteine + CDP + H+ + Phosphate  (cytosol)
   Genes: WP_090447352.1

Genes: WP_090442978.1, WP_090445280.1, WP_090447352.1